Organism: Homo sapiens

Predicted complexes listed under this subunit:
1. HMGCL, [this subunit] [hu.MAP3]
2. B1ALY0, HMGCL, [this subunit] [hu.MAP3]
3. HMGCL, [this subunit], HMGCLL1 [hu.MAP3]

Subunit: FPGS